Protein biosynthesis > translation elongation > eEF1 aminoacyl-tRNA binding factor activity > eEF1B eEF1A-GDP-recycling complex > component eEF1B-gamma
Lotus japonicus, MapMan bin assignment (PLAZA 5.0)

Identifier: 17.5.1.2.2
Parent bin: Protein biosynthesis > translation elongation > eEF1 aminoacyl-tRNA binding factor activity > eEF1B eEF1A-GDP-recycling complex

Genes assigned to this bin (2):
- Lj4g0024453
- Lj5g0016057
